One subsystem of Gut microbiome atlas model msp_1828, a genome-scale metabolic model of unclassified Prevotellaceae (metagenomic species pangenome msp_1828): 13 reactions.
The model file names no subsystems; reactions are grouped by the subsystem or pathway that their identifiers have in BiGG, VMH, KEGG or MetaCyc, so a group may be only a fragment of its pathway.

1. Hexosaminidase, EC 3.2.1.52
   H2O + Chitobiose -> 2 N-Acetyl-D-glucosamine  (cytosol)

2. D-Glucosamine 1-phosphate 1,6-phosphomutase, EC 5.4.2.10, 5.4.2.2
   D-Glucosamine1-phosphate <-> D-Glucosamine phosphate  (cytosol)

3. D-Glucosamine-6-phosphate ketol-isomerase(deaminating), EC 3.5.99.6
   H2O + D-Glucosamine phosphate <-> NH3 + D-fructose-6-phosphate  (cytosol)

4. Acetyl-CoA:D-glucosamine-1-phosphate N-acetyltransferase, EC 2.3.1.157, 2.3.1.4
   Acetyl-CoA + D-Glucosamine1-phosphate -> CoA + H+ + N-Acetyl-D-glucosamine1-phosphate  (cytosol)

5. UTP:N-acetyl-alpha-D-glucosamine-1-phosphate uridylyltransferase, EC 2.7.7.23
   UTP + N-Acetyl-D-glucosamine1-phosphate <-> PPi + UDP-N-acetylglucosamine  (cytosol)

6. UDP-N-acetyl-D-glucosamine 2-epimerase, EC 5.1.3.14
   UDP-N-acetylglucosamine <-> UDP-N-acetyl-D-mannosamine  (cytosol)

7. rxn01953, EC 3.1.4.-, 5.1.3.14
   H2O + UDP-N-acetyl-D-mannosamine -> UDP + N-Acetyl-D-mannosamine  (cytosol)

8. Phosphoenolpyruvate:UDP-N-acetyl-D-glucosamine, EC 2.5.1.7
   UDP-N-acetylglucosamine + Phosphoenolpyruvate <-> Phosphate + H+ + UDP-N-acetylglucosamine enolpyruvate  (cytosol)

9. UDP-N-acetylmuramate:NADP+ oxidoreductase, EC 1.1.1.158
   NADH + H+ + UDP-N-acetylglucosamine enolpyruvate -> NAD + UDP-MurNAc  (cytosol)

10. UDP-N-acetylmuramate:NADP+ oxidoreductase, EC 1.1.1.158
   NADPH + H+ + UDP-N-acetylglucosamine enolpyruvate -> NADP + UDP-MurNAc  (cytosol)

11. rxn07476, EC 2.7.8.-
   Undecaprenylphosphate + UDP-L-Ara4FN <-> UDP + Undecaprenyl phosphate alpha-L-Ara4FN  (cytosol)

12. N-acetylmuramate 6-phosphate hydrolase, EC 4.2.1.126
   H2O + MurNAc 6-phosphate -> D-Lactate + N-Acetyl-D-glucosamine 6-phosphate  (cytosol)

13. N-Acetyl-D-glucosamine-6-phosphate amidohydrolase, EC 3.5.1.25
   H2O + N-Acetyl-D-glucosamine 6-phosphate -> Acetate + D-Glucosamine phosphate  (cytosol)

Subsystem: Amino sugar and nucleotide sugar metabolism